Pathway: Glycine, serine and threonine metabolism - Pistacia vera (pistachio)
KEGG pathway pvy00260
Organism: Pistacia vera (pistachio) (Eukaryotes > Plants > Eudicots > Sumac family)
Derived from the reference map by orthology, which does not show that the pathway is active here.
Class: Metabolism > Amino acid metabolism

Serine is derived from 3-phospho-D-glycerate, an intermediate of glycolysis, and glycine is derived from serine. Threonine is an essential amino acid, which animals cannot synthesize. In bacteria and plants, threonine is derived from aspartate.

## Threonine biosynthesis, aspartate => homoserine => threonine (module M00018, complete in this genome)
(1) L-Aspartate => 4-Phospho-L-aspartate. ATP + L-Aspartate <=> ADP + 4-Phospho-L-aspartate (R00480, EC 2.7.2.4). Catalysed by aspartate kinase: 116113811, 116118913; bifunctional aspartokinase / homoserine dehydrogenase 1: 116106183.
(2) 4-Phospho-L-aspartate => L-Aspartate 4-semialdehyde. L-Aspartate 4-semialdehyde + Orthophosphate + NADP+ <=> 4-Phospho-L-aspartate + NADPH + H+ (R02291, EC 1.2.1.11). Catalysed by aspartate-semialdehyde dehydrogenase: 116133494.
(3) L-Aspartate 4-semialdehyde <=> L-Homoserine. L-Homoserine + NAD+ <=> L-Aspartate 4-semialdehyde + NADH + H+ (R01773, EC 1.1.1.3). Catalysed by bifunctional aspartokinase / homoserine dehydrogenase 1: 116106183. Alternatively: L-Homoserine + NADP+ <=> L-Aspartate 4-semialdehyde + NADPH + H+ (R01775, EC 1.1.1.3). Catalysed by bifunctional aspartokinase / homoserine dehydrogenase 1: 116106183.
(4) L-Homoserine => O-Phospho-L-homoserine. ATP + L-Homoserine <=> ADP + O-Phospho-L-homoserine (R01771, EC 2.7.1.39). Catalysed by homoserine kinase: 116118057.
(5) O-Phospho-L-homoserine => L-Threonine. O-Phospho-L-homoserine + H2O <=> L-Threonine + Orthophosphate (R01466, EC 4.2.3.1). Catalysed by threonine synthase: 116109846, 116113692.

## Serine biosynthesis, glycerate-3P => serine (module M00020, complete in this genome)
(1) 3-Phospho-D-glycerate <=> 3-Phosphonooxypyruvate. 3-Phospho-D-glycerate + NAD+ <=> 3-Phosphonooxypyruvate + NADH + H+ (R01513, EC 1.1.1.95). Catalysed by D-3-phosphoglycerate dehydrogenase / 2-oxoglutarate reductase: 116104943, 116104944, 116125628, 116146760.
(2) 3-Phosphonooxypyruvate <=> O-Phospho-L-serine. O-Phospho-L-serine + 2-Oxoglutarate <=> 3-Phosphonooxypyruvate + L-Glutamate (R04173, EC 2.6.1.52). Catalysed by phosphoserine aminotransferase: 116134487.
(3) O-Phospho-L-serine => L-Serine. O-Phospho-L-serine + H2O <=> L-Serine + Orthophosphate (R00582, EC 3.1.3.3). Catalysed by phosphoserine phosphatase: 116111689, 116113536.

## Betaine biosynthesis, choline => betaine (module M00555, complete in this genome)
(1) Choline => Betaine aldehyde. Choline + Oxygen + 2 Reduced ferredoxin + 2 H+ <=> Betaine aldehyde + 2 H2O + 2 Oxidized ferredoxin (R07409, EC 1.14.15.7). Catalysed by choline monooxygenase: 116111560.
(2) Betaine aldehyde => Betaine. Betaine aldehyde + NAD+ + H2O <=> Betaine + NADH + 2 H+ (R02565, EC 1.2.1.8). Catalysed by aldehyde dehydrogenase family 7 member A1: 116120273. Alternatively: Betaine aldehyde + NADP+ + H2O <=> Betaine + NADPH + 2 H+ (R02566, EC 1.2.1.8). Catalysed by aldehyde dehydrogenase family 7 member A1: 116120273.

## Glycine cleavage system (module M00621, complete in this genome)
(1) Glycine + Lipoylprotein <=> [Protein]-S8-aminomethyldihydrolipoyllysine + CO2 (R03425, EC 1.4.4.2). Catalysed by glycine cleavage system P protein (glycine dehydrogenase): 116143266.
(2) [Protein]-S8-aminomethyldihydrolipoyllysine + Tetrahydrofolate <=> Dihydrolipoylprotein + 5,10-Methylenetetrahydrofolate + Ammonia (R04125, EC 2.1.2.10). Catalysed by glycine cleavage system T protein (aminomethyltransferase): 116129179, 116142911.
(3) Dihydrolipoylprotein => Lipoylprotein. Dihydrolipoylprotein + NAD+ <=> Lipoylprotein + NADH + H+ (R03815, EC 1.8.1.4). Catalysed by dihydrolipoyl dehydrogenase: 116110904, 116122790, 116122832.
(4) From the substrate of step 2: Glycine + Tetrahydrofolate => Ammonia + 5,10-Methylenetetrahydrofolate. Glycine + Tetrahydrofolate + NAD+ <=> 5,10-Methylenetetrahydrofolate + Ammonia + CO2 + NADH + H+ (R01221, EC 1.4.1.27). Catalysed by glycine cleavage system P protein (glycine dehydrogenase): 116143266; dihydrolipoyl dehydrogenase: 116110904, 116122790, 116122832; glycine cleavage system T protein (aminomethyltransferase): 116129179, 116142911; glycine cleavage system H protein: 116117509, 116126587, 116146812.

## Betaine degradation, bacteria, betaine => pyruvate (module M00975, partly present)
(1) Betaine => N,N-Dimethylglycine. Reaction R13016. No gene is listed for this step.
(2) N,N-Dimethylglycine => Sarcosine. Reaction R01564 or R01565 or R13028. No gene is listed for this step.
(3) Sarcosine => Glycine. Sarcosine + H2O + Oxygen <=> Glycine + Formaldehyde + Hydrogen peroxide (R00610, EC 1.5.3.1). Catalysed by sarcosine oxidase / L-pipecolate oxidase: 116134830.
(4) Glycine <=> L-Serine. 5,10-Methylenetetrahydrofolate + Glycine + H2O <=> Tetrahydrofolate + L-Serine (R00945, EC 2.1.2.1). Catalysed by glycine hydroxymethyltransferase: 116110050, 116123294, 116124778, 116131490, 116136957, 116137681, 116140086, 116143940.
(5) L-Serine => Pyruvate. L-Serine <=> Pyruvate + Ammonia (R00220, EC 4.3.1.19). Catalysed by threonine dehydratase: 116110494.

## Further reactions
- L-Threonine <=> Glycine. L-Threonine <=> Glycine + Acetaldehyde (R00751, EC 4.1.2.48). Catalysed by threonine aldolase: 116107347.
- Aminoacetone => Methylglyoxal. Aminoacetone + H2O + Oxygen <=> Methylglyoxal + Ammonia + Hydrogen peroxide (R02529, EC 1.4.3.21). Catalysed by primary-amine oxidase: 116113826, 116118600, 116119612, 116119681, 116125398, 116125409, 116128760, 116130502, 116130520, 116144840.
- Glycine <=> Glyoxylate. Glycine + 2-Oxoglutarate <=> Glyoxylate + L-Glutamate (R00372, EC 2.6.1.4, 2.6.1.44). Catalysed by alanine-glyoxylate transaminase / (R)-3-amino-2-methylpropionate-pyruvate transaminase: 116108981, 116125964, 116126036, 116131790, 116139126; alanine-glyoxylate transaminase / serine-glyoxylate transaminase / serine-pyruvate transaminase: 116135581; glutamate--glyoxylate aminotransferase: 116118556.
- Glycine <=> L-Allothreonine. L-Allothreonine <=> Glycine + Acetaldehyde (R06171, EC 4.1.2.48). Catalysed by threonine aldolase: 116107347.
- L-Threonine => 2-Oxobutanoate. L-Threonine <=> 2-Oxobutanoate + Ammonia (R00996, EC 4.3.1.19). Catalysed by threonine dehydratase: 116110494.
- L-Serine <=> Hydroxypyruvate. L-Serine + Pyruvate <=> Hydroxypyruvate + L-Alanine (R00585, EC 2.6.1.51). Catalysed by alanine-glyoxylate transaminase / serine-glyoxylate transaminase / serine-pyruvate transaminase: 116135581.
- L-Serine <=> Glycine. L-Serine + Glyoxylate <=> Hydroxypyruvate + Glycine (R00588, EC 2.6.1.45). Catalysed by alanine-glyoxylate transaminase / serine-glyoxylate transaminase / serine-pyruvate transaminase: 116135581.
- L-Serine <=> D-Serine (R00589, EC 5.1.1.18). Catalysed by serine racemase: 116136922.
- L-Serine => L-Tryptophan. L-Serine + Indoleglycerol phosphate <=> L-Tryptophan + D-Glyceraldehyde 3-phosphate + H2O (R02722, EC 4.2.1.20). Catalysed by tryptophan synthase alpha chain: 116128384; tryptophan synthase beta chain: 116107878, 116110944, 116144080, 116144713; tryptophan synthase beta chain: 116137735.
- D-Glycerate <=> Hydroxypyruvate. D-Glycerate + NAD+ <=> Hydroxypyruvate + NADH + H+ (R01388, EC 1.1.1.29, 1.1.1.81). Catalysed by glycerate dehydrogenase: 116108377; glyoxylate/hydroxypyruvate reductase: 116109359, 116109360, 116115437, 116115440, 116122840, 116126189, 116126202, 116126208, 116126230, 116144034, 116144068.
- D-Glycerate <=> Hydroxypyruvate. D-Glycerate + NADP+ <=> Hydroxypyruvate + NADPH + H+ (R01392, EC 1.1.1.79, 1.1.1.81). Catalysed by glyoxylate/hydroxypyruvate reductase: 116109359, 116109360, 116115437, 116115440, 116122840, 116126189, 116126202, 116126208, 116126230, 116144034, 116144068.
- D-Glycerate => 3-Phospho-D-glycerate. ATP + D-Glycerate <=> ADP + 3-Phospho-D-glycerate (R01514, EC 2.7.1.31). Catalysed by D-glycerate 3-kinase: 116118134.
- 2-Phospho-D-glycerate <=> 3-Phospho-D-glycerate (R01518, EC 5.4.2.11, 5.4.2.12). Catalysed by 2,3-bisphosphoglycerate-dependent phosphoglycerate mutase: 116131542; 2,3-bisphosphoglycerate-independent phosphoglycerate mutase: 116120159; 2,3-bisphosphoglycerate-dependent phosphoglycerate mutase: 116131992, 116134084.

## Other genes on the map
- 116136189: glyoxylate/hydroxypyruvate reductase

## Modules complete in this genome
- Serine biosynthesis, glycerate-3P => serine (M00020)
- Threonine biosynthesis, aspartate => homoserine => threonine (M00018)
- Betaine biosynthesis, choline => betaine (M00555)
- Glycine cleavage system (M00621)
